Lysine metabolism in Faecalibacterium prausnitzii A2 165
Subsystem of AGORA2 Faecalibacterium prausnitzii A2 165, a genome-scale metabolic model of Faecalibacterium prausnitzii A2 165, version 2.01. It holds 7 reactions and 6 genes.

- L-Aspartate 4-semialdehyde + Pyruvate <=> 4-hydroxy-tetrahydrodipicolinate + H2O + H+ in the cytosol. 4-hydroxy-tetrahydrodipicolinate synthase, encoded by 411483.3.1707.peg.
- 4-hydroxy-tetrahydrodipicolinate + H+ + NADH <=> H2O + NAD+ + 2,3,4,5-Tetrahydrodipicolinate in the cytosol. 4-hydroxy-tetrahydrodipicolinate reductase, encoded by 411483.3.1706.peg.
- H2O + H+ + 2,3,4,5-Tetrahydrodipicolinate => L-2-Amino-6-oxopimelate in the cytosol. 2,3,4,5-Tetrahydrodipicolinate conversion to L-2-Amino-6-oxopimelate (spontaneous), no gene assigned.
- L-2-Amino-6-oxopimelate => H2O + H+ + 2,3,4,5-Tetrahydrodipicolinate in the cytosol. L-2-Amino-6-oxopimelate conversion to 2,3,4,5-Tetrahydrodipicolinate (spontaneous), encoded by 411483.3.1401_12.peg. MetaNetX MNXR15641.
- N2-Acetyl-L-aminoadipyl-delta-phosphate + NADPH => N2-Acetyl-L-aminoadipate semialdehyde + NADP+ + phosphate in the cytosol. Lysine biosynthesis AAA pathway 2/AcetylCoA to Lysine, encoded by g.1372.peg.117. MetaNetX MNXR22677.
- H2O + N6-Acetyl-LL-2,6-diaminoheptanedioate <=> LL-2,6-Diaminoheptanedioate + Acetate in the cytosol. N-acetyl-L,L-diaminopimelate deacetylase (EC 3.5.1.47), encoded by 411483.3.1402_17.peg. MetaNetX MNXR6536.
- H+ + L-lysine => 1,5-Diaminopentane + CO2 in the cytosol. lysine decarboxylase (EC 4.1.1.18), encoded by g.1372.peg.326. MetaNetX MNXR3346.